Chromatin organisation > nucleosome remodeling > other chromatin remodeling activities > Rad5/16-like group
Malus domestica, MapMan bin assignment (PLAZA 5.0)

Identifier: 12.4.8.3
Parent bin: Chromatin organisation > nucleosome remodeling > other chromatin remodeling activities
Child terms with annotated genes: Chromatin organisation > nucleosome remodeling > other chromatin remodeling activities > Rad5/16-like group > chromatin remodeling factor (Rad5) (5); Chromatin organisation > nucleosome remodeling > other chromatin remodeling activities > Rad5/16-like group > chromatin remodeling factor (Rad5-like) (1); Chromatin organisation > nucleosome remodeling > other chromatin remodeling activities > Rad5/16-like group > chromatin remodeling factor (Ris1) (4)

Chromatin organisation > nucleosome remodeling > other chromatin remodeling activities > Rad5/16-like group > chromatin remodeling factor (Rad5) (5):
MD00G1159900, MD00G1160000, MD15G1139300, MD16G1213200, MD17G1018000

Chromatin organisation > nucleosome remodeling > other chromatin remodeling activities > Rad5/16-like group > chromatin remodeling factor (Rad5-like) (1):
MD17G1098500

Chromatin organisation > nucleosome remodeling > other chromatin remodeling activities > Rad5/16-like group > chromatin remodeling factor (Ris1) (4):
- MD10G1300200
- MD05G1322200
- MD00G1127300
- MD13G1002000
